L-tryptophan biosynthesis in Pelagimonas phthalicica

Class: Amino-acid biosynthesis. Proteins placed by automatic annotation (unreviewed entries).

Sub-pathway: L-tryptophan from chorismate
Step 1 of 5: anthranilate synthase (EC 4.1.3.27). Genes: trpE (TRP8649_02469, A0A238JCC8)
  chorismate + L-glutamine = anthranilate + pyruvate + L-glutamate + H(+) [RHEA:21732]
Step 2 of 5: anthranilate phosphoribosyltransferase (EC 2.4.2.18). Genes: trpD (TRP8649_02894, A0A238JDL8)
  N-(5-phospho-beta-D-ribosyl)anthranilate + diphosphate = 5-phospho-alpha-D-ribose 1-diphosphate + anthranilate [RHEA:11768]
Step 3 of 5: phosphoribosylanthranilate isomerase (EC 5.3.1.24). Genes: trpF (TRP8649_04334, A0A238JJT4)
  N-(5-phospho-beta-D-ribosyl)anthranilate = 1-(2-carboxyphenylamino)-1-deoxy-D-ribulose 5-phosphate [RHEA:21540]
Step 4 of 5: indole-3-glycerol-phosphate synthase (EC 4.1.1.48). Genes: trpC (TRP8649_02896, A0A238JDK8)
  1-(2-carboxyphenylamino)-1-deoxy-D-ribulose 5-phosphate + H(+) = (1S,2R)-1-C-(indol-3-yl)glycerol 3-phosphate + CO2 + H2O [RHEA:23476]
Step 5 of 5: tryptophan synthase (EC 4.2.1.20). Genes: trpB (TRP8649_03253, A0A238JEL4), trpA (TRP8649_03234, A0A238JFF1)
  (1S,2R)-1-C-(indol-3-yl)glycerol 3-phosphate + L-serine = D-glyceraldehyde 3-phosphate + L-tryptophan + H2O [RHEA:10532]
